Isoleucine, leucine, valine biosynthesis in Kineococcus radiotolerans SRS30216 ATCC BAA-149

Genome GCF_000017305.1 (Actinomycetota); 10 of 11 orthologous groups present.

- IlvA, Threonine deaminase (COG1171; EC 4.3.1.19): KRAD_RS10885 (WP_012085630.1, 313 aa), KRAD_RS17220 (WP_012086924.1, 431 aa)
- IlvB, Acetolactate synthase large subunit (COG0028; EC 2.2.1.6): KRAD_RS04400 (WP_012084318.1, 611 aa)
- IlvH, Acetolactate synthase small subunit (COG0440; EC 2.2.1.6): KRAD_RS04395 (WP_012084316.1, 170 aa)
- IlvC, Ketol-acid reductoisomerase (COG0059; EC 1.1.1.86): KRAD_RS04390 (WP_183391443.1, 339 aa)
- IlvD, Dihydroxyacid dehydratase (COG0129; EC 4.2.1.9): KRAD_RS01520 (WP_011981466.1, 619 aa), KRAD_RS04405 (WP_012084319.1, 563 aa)
- LeuA, Isopropylmalate synthase (COG0119; EC 2.3.3.13): KRAD_RS17085 (WP_012086900.1, 575 aa)
- LeuC, 3-isopropylmalate dehydratase large subunit (COG0065; EC 4.2.1.33): KRAD_RS04270 (WP_012084291.1, 477 aa)
- LeuD, 3-isopropylmalate dehydratase small subunit (COG0066; EC 4.2.1.33): KRAD_RS04265 (WP_012084290.1, 201 aa)
- IlvE, Branched-chain amino acid aminotransferase (COG0115; EC 2.6.1.42): KRAD_RS04310 (WP_012084296.1, 374 aa), KRAD_RS13435 (WP_012086167.1, 289 aa), KRAD_RS17025 (WP_049821259.1, 284 aa)
- AspB, Alanine aminotransferase (COG0436; EC 2.6.1.2): KRAD_RS03985 (WP_011981959.1, 413 aa), KRAD_RS05405 (WP_012084519.1, 389 aa), KRAD_RS06395 (WP_012084717.1, 392 aa), KRAD_RS07745 (WP_238985723.1, 412 aa), KRAD_RS15930 (WP_012086674.1, 405 aa)
Not found in this genome: TyrB (COG1448)
